Molybdopterin biosynthesis in Saccharospirillum mangrovi HK-33

Genome GCF_003367315.1 (Gammaproteobacteria); 11 of 12 orthologous groups present.

- ModA, ABC-type molybdate transport system, periplasmic component (COG0725): DW349_RS03285 (WP_108127742.1, 252 aa)
- ModB, ABC-type molybdate transport system, permease component (COG4149): DW349_RS03280 (WP_108127740.1, 230 aa)
- ModC, ABC-type molybdate transport system, ATPase component (COG4148): DW349_RS03275 (WP_108127738.1, 360 aa)
- MoaA, GTP 3',8-cyclase MoaA (COG2896; EC 4.1.99.22): DW349_RS11290 (WP_108125242.1, 322 aa)
  GTP + AH2 + S-adenosyl-L-methionine = (8S)-3',8-cyclo-7,8-dihydroguanosine 5'-triphosphate + 5'-deoxyadenosine + L-methionine + A + H(+)
- MoaC, Molybdenum cofactor biosynthesis enzyme MoaC (COG0315; EC 4.6.1.17): DW349_RS11280 (WP_108125244.1, 157 aa)
  (8S)-3',8-cyclo-7,8-dihydroguanosine 5'-triphosphate = cyclic pyranopterin phosphate + diphosphate
- MoaE, Molybdopterin synthase catalytic subunit MoaE (COG0314; EC 2.8.1.12): DW349_RS11270 (WP_108125328.1, 152 aa)
  2 [molybdopterin-synthase sulfur-carrier protein]-C-terminal-Gly-aminoethanethioate + cyclic pyranopterin phosphate + H2O = molybdopterin + 2 [molybdopterin-synthase sulfur-carrier protein]-C-terminal Gly-Gly + 2 H(+)
- MoaD, Molybdopterin synthase sulfur carrier subunit MoaD (COG1977; EC 2.8.1.12): DW349_RS11275 (WP_108125245.1, 83 aa)
  2 [molybdopterin-synthase sulfur-carrier protein]-C-terminal-Gly-aminoethanethioate + cyclic pyranopterin phosphate + H2O = molybdopterin + 2 [molybdopterin-synthase sulfur-carrier protein]-C-terminal Gly-Gly + 2 H(+)
- MobA, Molybdopterin-guanine dinucleotide biosynthesis protein A (COG0746; EC 2.7.7.77): DW349_RS13970 (WP_108126344.1, 186 aa)
  Mo-molybdopterin + GTP + H(+) = Mo-molybdopterin guanine dinucleotide + diphosphate
- ThiF, Molybdopterin biosynthesis adenylyltransferase (COG0476; EC 2.7.7.80): DW349_RS08955 (WP_108127081.1, 258 aa)
  [molybdopterin-synthase sulfur-carrier protein]-C-terminal Gly-Gly + ATP + H(+) = [molybdopterin-synthase sulfur-carrier protein]-C-terminal Gly-Gly-AMP + diphosphate
- MoeA, Molybdopterin Mo-transferase (COG0303; EC 2.10.1.1): DW349_RS11865 (WP_108125119.1, 411 aa)
  adenylyl-molybdopterin + molybdate = Mo-molybdopterin + AMP + H(+)
- MoaB, Molybdopterin adenylyltransferase MoaB/MogA (COG0521; EC 2.7.7.75): DW349_RS11285 (WP_108125243.1, 179 aa)
  molybdopterin + ATP + H(+) = adenylyl-molybdopterin + diphosphate
Not found in this genome: MobB (COG1763)
